MapMan bin: Nutrient uptake > metal homeostasis > iron > regulation > iron uptake regulator (FIT)
Species: Lotus japonicus
Database: MapMan bin assignment (PLAZA 5.0)
Identifier: 25.4.2.1.5
Parent bin: Nutrient uptake > metal homeostasis > iron > regulation

Genes assigned to this bin (2):
- Lj3g0002714
- Lj3g0003103
